Capsule polysaccharide biosynthesis in Bombilactobacillus mellifer

Class: Capsule biogenesis. Proteins placed by automatic annotation (unreviewed entries).

Member: non-specific protein-tyrosine kinase (EC 2.7.10.2). Genes: JG30_11360 (A0A0F4LRK2)
  L-tyrosyl-[protein] + ATP = O-phospho-L-tyrosyl-[protein] + ADP + H(+) [RHEA:10596]
